Pentose phosphate pathway - Pseudomonas plecoglossicida
KEGG pathway ppj00030
Organism: Pseudomonas plecoglossicida (Prokaryotes > Bacteria > other Gammaproteobacteria > Pseudomonas)
Derived from the reference map by orthology, which does not show that the pathway is active here.
Class: Metabolism > Carbohydrate metabolism

[Pentose phosphate pathway (Pentose phosphate cycle) (module M00004, complete in this genome)]
Step 1: beta-D-Glucose 6-phosphate => D-Glucono-1,5-lactone 6-phosphate. beta-D-Glucose 6-phosphate + NADP+ <=> D-Glucono-1,5-lactone 6-phosphate + NADPH + H+ (R02736, EC 1.1.1.363, 1.1.1.49). Catalysed by glucose-6-phosphate 1-dehydrogenase: RK21_01153, RK21_04989, RK21_03949. Alternatively: beta-D-Glucose 6-phosphate + NAD+ <=> D-Glucono-1,5-lactone 6-phosphate + NADH + H+ (R10907, EC 1.1.1.363). Catalysed by glucose-6-phosphate 1-dehydrogenase: RK21_01153, RK21_04989, RK21_03949.
Step 2: D-Glucono-1,5-lactone 6-phosphate => 6-Phospho-D-gluconate. D-Glucono-1,5-lactone 6-phosphate + H2O <=> 6-Phospho-D-gluconate (R02035, EC 3.1.1.31). Catalysed by 6-phosphogluconolactonase: RK21_03948.
Step 3: 6-Phospho-D-gluconate => D-Ribulose 5-phosphate. 6-Phospho-D-gluconate + NADP+ <=> D-Ribulose 5-phosphate + CO2 + NADPH + H+ (R01528, EC 1.1.1.44). Catalysed by 6-phosphogluconate dehydrogenase: RK21_01152. Alternatively: 6-Phospho-D-gluconate + NAD+ <=> D-Ribulose 5-phosphate + CO2 + NADH + H+ (R10221, EC 1.1.1.343). Catalysed by 6-phosphogluconate dehydrogenase: RK21_01152.
Step 4: D-Ribulose 5-phosphate <=> D-Xylulose 5-phosphate (R01529, EC 5.1.3.1). Catalysed by ribulose-phosphate 3-epimerase: RK21_04601.
Step 5: From the product of step 3: D-Ribulose 5-phosphate <=> D-Ribose 5-phosphate. D-Ribose 5-phosphate <=> D-Ribulose 5-phosphate (R01056, EC 5.3.1.6). Catalysed by ribose 5-phosphate isomerase A: RK21_05361.
Step 6: D-Ribose 5-phosphate + D-Xylulose 5-phosphate <=> Sedoheptulose 7-phosphate + D-Glyceraldehyde 3-phosphate. Sedoheptulose 7-phosphate + D-Glyceraldehyde 3-phosphate <=> D-Ribose 5-phosphate + D-Xylulose 5-phosphate (R01641, EC 2.2.1.1). Catalysed by transketolase: RK21_05560, RK21_01121, RK21_01122, RK21_02595, RK21_02596.
Step 7: Sedoheptulose 7-phosphate + D-Glyceraldehyde 3-phosphate <=> D-Erythrose 4-phosphate + D-Fructose 6-phosphate (R08575, EC 2.2.1.2). Catalysed by transaldolase: RK21_03257.
Step 8: D-Erythrose 4-phosphate + D-Xylulose 5-phosphate <=> D-Fructose 6-phosphate + D-Glyceraldehyde 3-phosphate. D-Fructose 6-phosphate + D-Glyceraldehyde 3-phosphate <=> D-Erythrose 4-phosphate + D-Xylulose 5-phosphate (R01067, EC 2.2.1.1). Catalysed by transketolase: RK21_05560, RK21_01121, RK21_01122, RK21_02595, RK21_02596.
Step 9: D-Fructose 6-phosphate <=> alpha-D-Glucose 6-phosphate. alpha-D-Glucose 6-phosphate <=> D-Fructose 6-phosphate (R13199, EC 5.3.1.9). Catalysed by glucose-6-phosphate isomerase: RK21_05878, RK21_03584.
Step 10: alpha-D-Glucose 6-phosphate <=> beta-D-Glucose 6-phosphate (R02739, EC 5.3.1.9). Catalysed by glucose-6-phosphate isomerase: RK21_05878, RK21_03584.

[Entner-Doudoroff pathway, glucose-6P => glyceraldehyde-3P + pyruvate (module M00008, complete in this genome)]
Step 1: beta-D-Glucose 6-phosphate => D-Glucono-1,5-lactone 6-phosphate. Reaction R02736 (RK21_01153, RK21_04989, RK21_03949), as in step 1 of module M00004.
Step 2: D-Glucono-1,5-lactone 6-phosphate => 6-Phospho-D-gluconate. Reaction R02035 (RK21_03948), as in step 2 of module M00004.
Step 3: 6-Phospho-D-gluconate => 2-Dehydro-3-deoxy-6-phospho-D-gluconate. 6-Phospho-D-gluconate <=> 2-Dehydro-3-deoxy-6-phospho-D-gluconate + H2O (R02036, EC 4.2.1.12). Catalysed by phosphogluconate dehydratase: RK21_03961.
Step 4: 2-Dehydro-3-deoxy-6-phospho-D-gluconate <=> D-Glyceraldehyde 3-phosphate + Pyruvate (R05605, EC 4.1.2.14). Catalysed by 2-dehydro-3-deoxyphosphogluconate aldolase / (4S)-4-hydroxy-2-oxoglutarate aldolase: RK21_03947.

[Further reactions]
* D-Fructose 1,6-bisphosphate <=> D-Glyceraldehyde 3-phosphate. D-Fructose 1,6-bisphosphate <=> Glycerone phosphate + D-Glyceraldehyde 3-phosphate (R01068, EC 4.1.2.13). Catalysed by fructose-bisphosphate aldolase, class II: RK21_05565.
* D-Ribose 5-phosphate <=> 5-Phospho-alpha-D-ribose 1-diphosphate. ATP + D-Ribose 5-phosphate <=> AMP + 5-Phospho-alpha-D-ribose 1-diphosphate (R01049, EC 2.7.6.1). Catalysed by ribose-phosphate pyrophosphokinase: RK21_04222, RK21_02465.
* 6-Phospho-D-gluconate => 6-Phospho-2-dehydro-D-gluconate. 6-Phospho-D-gluconate + NAD+ <=> 6-Phospho-2-dehydro-D-gluconate + NADH + H+ (R02032, EC 1.1.1.43). Catalysed by phosphogluconate 2-dehydrogenase: RK21_01808.
* 6-Phospho-D-gluconate => 6-Phospho-2-dehydro-D-gluconate. 6-Phospho-D-gluconate + NADP+ <=> 6-Phospho-2-dehydro-D-gluconate + NADPH + H+ (R02034, EC 1.1.1.43). Catalysed by phosphogluconate 2-dehydrogenase: RK21_01808.
* D-Xylulose 5-phosphate => D-Glyceraldehyde 3-phosphate. D-Xylulose 5-phosphate + Orthophosphate <=> Acetyl phosphate + D-Glyceraldehyde 3-phosphate + H2O (R01621, EC 4.1.2.9). Catalysed by xylulose-5-phosphate/fructose-6-phosphate phosphoketolase: RK21_02472.
* D-Glyceraldehyde 3-phosphate => 3-Phospho-D-glycerate. D-Glyceraldehyde 3-phosphate + NADP+ + H2O <=> 3-Phospho-D-glycerate + NADPH + H+ (R01058, EC 1.2.1.9). Catalysed by glyceraldehyde-3-phosphate dehydrogenase (NADP+): RK21_01746.
* D-Fructose 1,6-bisphosphate => D-Fructose 6-phosphate. D-Fructose 1,6-bisphosphate + H2O <=> D-Fructose 6-phosphate + Orthophosphate (R00762, EC 3.1.3.11). Catalysed by fructose-1,6-bisphosphatase I: RK21_05476.
* alpha-D-Glucose 6-phosphate <=> beta-D-Fructose 6-phosphate (R02740, EC 5.3.1.9). Catalysed by glucose-6-phosphate isomerase: RK21_05878, RK21_03584.
* D-Gluconic acid => 6-Phospho-D-gluconate. ATP + D-Gluconic acid <=> ADP + 6-Phospho-D-gluconate (R01737, EC 2.7.1.12). Catalysed by gluconokinase: RK21_01774.
* D-Gluconic acid <=> 2-Keto-D-gluconic acid. D-Gluconic acid + NADP+ <=> 2-Keto-D-gluconic acid + NADPH + H+ (R01739, EC 1.1.1.215). Catalysed by glyoxylate/hydroxypyruvate/2-ketogluconate reductase: RK21_00092.
* 2-Keto-D-gluconic acid => 6-Phospho-2-dehydro-D-gluconate. ATP + 2-Keto-D-gluconic acid <=> ADP + 6-Phospho-2-dehydro-D-gluconate (R02658, EC 2.7.1.13). Catalysed by dehydrogluconokinase: RK21_01806.
* D-Gluconic acid => 2-Keto-D-gluconic acid. D-Gluconic acid + FAD <=> 2-Keto-D-gluconic acid + FADH2 (R01741, EC 1.1.99.3). Catalysed by gluconate 2-dehydrogenase alpha chain: RK21_01802; gluconate 2-dehydrogenase gamma chain: RK21_01800.
* D-Glycerate => 2-Phospho-D-glycerate. D-Glycerate + ATP <=> 2-Phospho-D-glycerate + ADP (R08572, EC 2.7.1.165). Catalysed by glycerate 2-kinase: RK21_00805.
* D-Ribose <=> D-Ribose 5-phosphate. ATP + D-Ribose <=> ADP + D-Ribose 5-phosphate (R01051, EC 2.7.1.15). Catalysed by ribokinase: RK21_03007.
* alpha-D-Ribose 1-phosphate <=> D-Ribose 5-phosphate (R01057, EC 5.4.2.2). Catalysed by phosphoglucomutase: RK21_01570; phosphomannomutase / phosphoglucomutase: RK21_04922.
* 2-Amino-2-deoxy-D-gluconate => 2-Dehydro-3-deoxy-D-gluconate. 2-Amino-2-deoxy-D-gluconate <=> 2-Dehydro-3-deoxy-D-gluconate + Ammonia (R01544, EC 4.3.1.9). Catalysed by glucosaminate ammonia-lyase: RK21_04166.
* Deoxyribose <=> 2-Deoxy-D-ribose 5-phosphate. 2-Deoxy-D-ribose 5-phosphate + ADP <=> Deoxyribose + ATP (R02750, EC 2.7.1.15). Catalysed by ribokinase: RK21_03007.
* D-Glucose => D-Glucono-1,5-lactone. D-Glucose + Ubiquinone <=> D-Glucono-1,5-lactone + Ubiquinol (R06620, EC 1.1.5.2). Catalysed by quinoprotein glucose dehydrogenase: RK21_00323.
* D-Ribose 1,5-bisphosphate => 5-Phospho-alpha-D-ribose 1-diphosphate. D-Ribose 1,5-bisphosphate + ATP <=> 5-Phospho-alpha-D-ribose 1-diphosphate + ADP (R06836, EC 2.7.4.23). Catalysed by ribose 1,5-bisphosphokinase: RK21_00685.

[Modules complete in this genome]
* Pentose phosphate pathway (Pentose phosphate cycle) (M00004)
* PRPP biosynthesis, ribose-5P => PRPP (M00005)
* Pentose phosphate pathway, oxidative phase, glucose-6P => ribulose-5P (M00006)
* Pentose phosphate pathway, non-oxidative phase, fructose-6P => ribose-5P (M00007)
* Entner-Doudoroff pathway, glucose-6P => glyceraldehyde-3P + pyruvate (M00008)
